Protein biosynthesis > ribosome biogenesis > large ribosomal subunit (LSU) > LSU proteome > component RPL30
Oryza brachyantha, MapMan bin assignment (PLAZA 5.0)

Identifier: 17.1.2.1.31
Parent bin: Protein biosynthesis > ribosome biogenesis > large ribosomal subunit (LSU) > LSU proteome

Genes assigned to this bin (2):
- LOC102708719 (60S ribosomal protein L30-like)
- LOC102709880 (60S ribosomal protein L30)
